# DNA damage response > mismatch repair (MMR) > MLH1-PMS1 heterodimer

Organism: Lotus japonicus
Source: MapMan bin assignment (PLAZA 5.0)

DNA damage response > mismatch repair (MMR) > MLH1-PMS1 heterodimer > component MLH1 (1):
Lj3g0002821

DNA damage response > mismatch repair (MMR) > MLH1-PMS1 heterodimer > component PMS1 (1):
Lj5g0020775

Identifier: 14.7.2
Parent bin: DNA damage response > mismatch repair (MMR)
Child terms with annotated genes: DNA damage response > mismatch repair (MMR) > MLH1-PMS1 heterodimer > component MLH1 (1); DNA damage response > mismatch repair (MMR) > MLH1-PMS1 heterodimer > component PMS1 (1)
